KBase model GCF_001022135.1: Citric Acid Cycle
Organism: Phytobacter ursingii
3 reactions and 12 genes.
The model file names no subsystems; reactions are grouped by the subsystem or pathway that their identifiers have in BiGG, VMH, KEGG or MetaCyc, so a group may be only a fragment of its pathway.

reaction | equation | compartment | EC | gene rule | PMID
fumarate reductase | Fumarate + 2-Demethylmenaquinol 8 <-> Succinate + 2-Demethylmenaquinone 8 | cytosol | 1.3.99.1 | (AB182_RS17610 and AB182_RS28215 and AB182_RS22960 and AB182_RS01045) or (AB182_RS14415 and AB182_RS22975 and AB182_RS22970 and AB182_RS17620 and AB182_RS17615) or (AB182_RS28215 and AB182_RS22965 and AB182_RS17610 and AB182_RS22960 and AB182_RS01045 and AB182_RS17605) | -
fumarate reductase | Fumarate + Menaquinol 8 <-> Succinate + Menaquinone 8 | cytosol | 1.3.99.1 | (AB182_RS17610 and AB182_RS28215 and AB182_RS22960 and AB182_RS01045) or (AB182_RS14415 and AB182_RS22975 and AB182_RS22970 and AB182_RS17620 and AB182_RS17615) or (AB182_RS28215 and AB182_RS22965 and AB182_RS17610 and AB182_RS22960 and AB182_RS01045 and AB182_RS17605) | -
Malate dehydrogenase (menaquinone 8 as acceptor) | L-Malate + Menaquinone 8 -> Oxaloacetate + Menaquinol 8 | cytosol | 1.1.99.16 | AB182_RS07180 | -